Indole alkaloid biosynthesis in Arthroderma benhamiae (strain ATCC MYA-4681 / CBS 112371)
Subsystem of Path2Models BMID000000141028, a genome-scale metabolic model of Arthroderma benhamiae (strain ATCC MYA-4681 / CBS 112371). It holds 1 reaction and 1 gene.
The model assigns no subsystems; reactions are grouped by the KEGG pathway of their KEGG reaction, so a group may be only a fragment of its pathway. Arrows are two-way because the pipeline did not curate directions.

1. L-Tryptophan decarboxy-lyase, EC 4.1.1.28
   H(+) + L-tryptophan zwitterion <-> CO(2) + tryptaminium  (intracellular)
   Genes: ARB_03722
   KEGG R00685